Nutrient uptake > nitrogen assimilation > glutamate deamination
Miscanthus sinensis, MapMan bin assignment (PLAZA 5.0)

Identifier: 25.1.5
Parent bin: Nutrient uptake > nitrogen assimilation
Child terms with annotated genes: Nutrient uptake > nitrogen assimilation > glutamate deamination > glutamate dehydrogenase (6)

Nutrient uptake > nitrogen assimilation > glutamate deamination > glutamate dehydrogenase (6):
Misin12G167500, Misin02G036100, Misin01G052300, Misin05G168500, Misin11G160900, Misin06G162700
